FoF1-type ATP synthase in Rubrobacter xylanophilus DSM 9941

Genome GCF_000014185.1 (Actinomycetota); 8 of 12 orthologous groups present.

- AtpA, FoF1-type ATP synthase, alpha subunit (COG0056; EC 7.1.2.2): RXYL_RS08355 (WP_011564618.1, 526 aa)
  ATP + H2O + 4 H(+)(in) = ADP + phosphate + 5 H(+)(out)
- AtpD, FoF1-type ATP synthase, beta subunit (COG0055; EC 7.1.2.2): RXYL_RS08345 (WP_011564616.1, 513 aa)
  ATP + H2O + 4 H(+)(in) = ADP + phosphate + 5 H(+)(out)
- AtpG, FoF1-type ATP synthase, gamma subunit (COG0224; EC 7.1.2.2): RXYL_RS08350 (WP_011564617.1, 290 aa)
  ATP + H2O + 4 H(+)(in) = ADP + phosphate + 5 H(+)(out)
- AtpH, FoF1-type ATP synthase, delta subunit (COG0712; EC 7.1.2.2): RXYL_RS08360 (WP_011564619.1, 179 aa)
  ATP + H2O + 4 H(+)(in) = ADP + phosphate + 5 H(+)(out)
- AtpC, FoF1-type ATP synthase, epsilon subunit (COG0355; EC 7.1.2.2): RXYL_RS08340 (WP_011564615.1, 146 aa)
  ATP + H2O + 4 H(+)(in) = ADP + phosphate + 5 H(+)(out)
- AtpB, FoF1-type ATP synthase, membrane subunit a (COG0356; EC 7.1.2.2): RXYL_RS08375 (WP_049761289.1, 265 aa)
  ATP + H2O + 4 H(+)(in) = ADP + phosphate + 5 H(+)(out)
- AtpF, FoF1-type ATP synthase, membrane subunit b or b' (COG0711; EC 7.1.2.2): RXYL_RS08365 (WP_011564620.1, 174 aa)
  ATP + H2O + 4 H(+)(in) = ADP + phosphate + 5 H(+)(out)
- AtpE, FoF1-type ATP synthase, membrane subunit c/Archaeal/vacuolar-type H+-ATPase, subunit K (COG0636; EC 7.1.2.2): RXYL_RS08370 (WP_244299863.1, 83 aa)
  ATP + H2O + 4 H(+)(in) = ADP + phosphate + 5 H(+)(out)
Not found in this genome: AtpI (COG3312), AtpZ (COG5336), Atp1 (COG5756), AtpR (COG5757)
